EMBL GEMs Thioflavicoccus mobilis 8321: Nitrogen metabolism
Organism: Thioflavicoccus mobilis 8321
9 reactions and 14 genes.
The model file names no subsystems; reactions are grouped by the subsystem or pathway that their identifiers have in BiGG, VMH, KEGG or MetaCyc, so a group may be only a fragment of its pathway.

1. Agmatine deaminase, EC 3.5.3.12
   Agmatine + H2O => H+ + Ammonium + N-Carbamoylputrescine  (cytosol)
   Genes: WP_015279218.1

2. N-carbamoylputrescine amidohydrolase
   2 H+ + 2 H2O + N-Carbamoylputrescine => Bicarbonate + Ammonium + Putrescine  (cytosol)
   Genes: WP_041604312.1

3. Allantoinase, EC 3.5.2.5
   Allantoin + H2O => Allantoate + H+  (cytosol)
   Genes: WP_015281290.1

4. GLYCL 2, EC 2.1.2.10
   CO2 + 5,10-Methylenetetrahydrofolate + NADH + Ammonium => Glycine + NAD+ + 5,6,7,8-Tetrahydrofolate  (cytosol)
   Genes: WP_015280595.1

5. Nitrate reductase (Cytochrome c) periplasmic
   4 H+ [cytosol] + Nitrate [cytosol] + 2 Ferrocytochrome C [cytosol] => H2O [cytosol] + Nitrite [cytosol] + 2 H+ [periplasm] + 2 Ferricytochrome c [cytosol]

6. Nitric oxide reductase (rubredoxin)
   2 H+ + 2 Nitric oxide + 2 Rubredoxin reduced => H2O + Nitrous oxide + 2 Rubredoxin oxidized  (cytosol)
   Genes: WP_015279098.1 and WP_015282056.1

7. Nitrous oxide reductase (nadh), EC 1.7.99.6
   H+ + Nitrous oxide + NADH => H2O + NAD+ + Nitrogen  (cytosol)

8. Nitrogenase
   16 ATP + 16 H2O + 4 Ferredoxin (reduced form 4:2) + Nitrogen => 16 ADP + 6 H+ + H2 + 2 Ammonium + 16 Phosphate + 4 Ferredoxin (oxidized form 4:2)  (cytosol)
   Genes: WP_015282046.1 and WP_015282049.1 and WP_015282050.1 and WP_015282051.1 and WP_015282054.1 and WP_015282424.1 and WP_015282428.1

9. Ureidoglycolate hydrolase, EC 3.5.3.19
   2 H+ + H2O + (-)-Ureidoglycolate => CO2 + Glyoxylate + 2 Ammonium  (cytosol)
   Genes: WP_015281102.1